iTO977_v1.00_raven (YeastsModels): Nucleotide Salvage Pathway
Organism: Saccharomyces cerevisiae S288C
13 reactions.

1. ATP diphosphohydrolase (r258)
   ATP → AMP + 2 phosphate  (cytoplasm)

2. GTP diphosphohydrolase (r701)
   GTP → GMP + 2 phosphate  (cytoplasm)

3. nucleoside-diphosphatase (ADP) (r917)
   ADP → AMP + phosphate  (cytoplasm)

4. nucleoside-diphosphatase (GDP) (r918)
   GDP → GMP + phosphate  (cytoplasm)

5. nucleoside-diphosphatase (UDP) (r921)
   UDP → UMP + phosphate  (cytoplasm)

6. 5'-nucleotidase (UMP) (r953)
   UMP → phosphate + uridine  (cytoplasm)

7. 5'-nucleotidase (IMP) (r952)
   IMP → inosine + phosphate  (cytoplasm)

8. 5'-nucleotidase (CMP) (r955)
   CMP → cytidine + phosphate  (cytoplasm)

9. ribonucleoside-triphosphate reductase (ATP) (r1146)
   ATP + Oxidized thioredoxin → Reduced thioredoxin + dATP  (cytoplasm)

10. ribonucleoside-triphosphate reductase (GTP) (r1147)
   GTP + Reduced thioredoxin ⇌ Oxidized thioredoxin + dGTP  (cytoplasm)

11. ribonucleoside-triphosphate reductase (CTP) (r1148)
   CTP + Reduced thioredoxin ⇌ Oxidized thioredoxin + dCTP  (cytoplasm)

12. ribonucleoside-triphosphate reductase (UTP) (r1149)
   Oxidized thioredoxin + dUTP → Reduced thioredoxin + UTP  (cytoplasm)

13. UTP diphosphohydrolase (r1297)
   UTP → UMP + 2 phosphate  (cytoplasm)